A KEGG organism pathway
Organism: Chionomys nivalis (European snow vole) (Eukaryotes > Animals > Mammals > Rodents)
Derived from the reference map by orthology, which does not show that the pathway is active here.
Only part of this genome's gene assignments is listed here.

Interactions and regulation (reference wiring, genes placed by orthology):
Key: -> activation, -| inhibition, => induced expression, =| repressed expression, --- binding, -+- dissociation, ..> indirect effect, -/- lost interaction, ... state change.
Tetrahydrobiopterin is linked to Nos3 (relation type not given)
Nos3 -> Nitric oxide
Heparan sulfate/Chondroitin sulfate/Hyaluronate --- Sdc1/Sdc4
Sdc1/Sdc4 -> the complex of Nos3 + Cav1/Cav2/Cav3 + 130873132 [CALM] + Hsp90b1 (indirect effect)
Calcium cation -> Nos3 (indirect effect)
Keap1 -+- Nfe2l2
Nfe2l2 => Hmox1; Sqstm1; Txn/Txn2; Nos3; Nppc; Ass1; Plat
the complex of Cdh5 + Kdr + Ctnnb1 -> Prkaa2/Prkaa1; Pik3ca group (Pik3ca, Pik3cb, Pik3cd, Pik3r2, Pik3r3, Pik3r1) (indirect effect)
Pik3ca group -> Akt2/Akt3/Akt1; Itga2b/Itgav/Itgb3 (indirect effect)
Akt2/Akt3/Akt1 -> Nos3 (phosphorylation)
Itga2b/Itgav/Itgb3 -> Src
Src -> Ptk2 (phosphorylation)
Ptk2 -> Akt2/Akt3/Akt1 (indirect effect)
Mapk7 -> Nfe2l2 (phosphorylation)
Mef2a/Mef2c => Klf2
Klf2 => Hmox1; Sqstm1; Txn/Txn2; Nos3; Nppc; Ass1; Plat
Klf2 --- Nfkb1/Rela
Nfkb1/Rela => Mmp2; 130885783 [CTSL]; Sele; Tnf; Il1b; Pdgfb; Edn1
Nfe2l2 -> Dusp1 (indirect effect)
Dusp1 -| Mapk8/Mapk10/Mapk9; Mapk12 group (Mapk12, Mapk11, Mapk14, Mapk13) (phosphorylation)
Mapk12 group -> Fos/Jun (phosphorylation)
Fos/Jun => Mmp2; 130885783 [CTSL]; Sele; Tnf; Il1b; Pdgfb; Edn1
Mapk8/Mapk10/Mapk9 -> Fos/Jun (phosphorylation)
the complex of Cdh5 + Kdr -> Itgav/Itgb3 (indirect effect)
Itgav/Itgb3 -> Nfkb1/Rela (indirect effect)
Il1r1 -> Map3k7; Map3k5 (indirect effect)
Map3k7 -> Ikbkg/Chuk/Ikbkb (phosphorylation)
Ikbkg/Chuk/Ikbkb -> Nfkb1/Rela (indirect effect)
Map3k5 -> Map2k4/Map2k7; Map2k4/Map2k6 (phosphorylation)
Map2k4/Map2k6 -> Mapk12 group (phosphorylation)
Map2k4/Map2k7 -> Mapk8/Mapk10/Mapk9 (phosphorylation)
Bmp4 -> Bmpr2 group (Bmpr2, Acvr2a, Acvr2b, Bmpr1a, Bmpr1b)
Bmpr2 group -> the complex of Nox1 + 130863597 [CYBA] + Ncf2 + Rac1/Rac2 (indirect effect)
the complex of Nox1 + 130863597 [CYBA] + Ncf2 + Rac1/Rac2 -> Superoxide (indirect effect)
Peroxynitrite -> Prkcz (indirect effect)
Prkcz -| Mapk7 (phosphorylation)
Prkcz -> Tp53
Tp53 -| Bcl2 (indirect effect)

Genes:
Hmox1 (130863701): heme oxygenase 1 [K00510; EC 1.14.14.18]
Pik3ca (130865845): phosphatidylinositol-4,5-bisphosphate 3-kinase catalytic subunit alpha/beta/delta [K00922; EC 2.7.1.153]
Pik3cb (130873443): phosphatidylinositol-4,5-bisphosphate 3-kinase catalytic subunit alpha/beta/delta [K00922; EC 2.7.1.153]
Pik3cd (130883854): phosphatidylinositol-4,5-bisphosphate 3-kinase catalytic subunit alpha/beta/delta [K00922; EC 2.7.1.153]
Plat (130862742): tissue plasminogen activator [K01343; EC 3.4.21.68]
130885783: cathepsin L [K01365; EC 3.4.22.15]
Mmp2 (130863516): matrix metalloproteinase-2 (gelatinase A) [K01398; EC 3.4.24.24]
Ass1 (130864626): argininosuccinate synthase [K01940; EC 6.3.4.5]
Ctnnb1 (130873966): catenin beta 1 [K02105]
Bcl2 (130874323): apoptosis regulator Bcl-2 [K02161]
130873132: calmodulin-1-like [K02183]
Nfkb1 (130889425): nuclear factor NF-kappa-B p105 subunit [K02580]
Pik3r2 (130862594): phosphoinositide-3-kinase regulatory subunit alpha/beta/delta [K02649]
Pik3r3 (130883455): phosphoinositide-3-kinase regulatory subunit alpha/beta/delta [K02649]
Pik3r1 (130887180): phosphoinositide-3-kinase regulatory subunit alpha/beta/delta [K02649]
Tnf (130862300): tumor necrosis factor superfamily, member 2 [K03156]
Txn (130888284): thioredoxin [K03671]
Txn2 (130889214): thioredoxin [K03671]
Fos (130883146): proto-oncogene protein c-fos [K04379]
Il1r1 (130862302): interleukin 1 receptor type I [K04386]
Rac1 (130871553): Ras-related C3 botulinum toxin substrate 1 [K04392]
Map3k5 (130864650): mitogen-activated protein kinase kinase kinase 5 [K04426; EC 2.7.11.25]
Map3k7 (130888034): mitogen-activated protein kinase kinase kinase 7 [K04427; EC 2.7.11.25]
Map2k4 (130877305): mitogen-activated protein kinase kinase 4 [K04430; EC 2.7.12.2]
Map2k7 (130871208): mitogen-activated protein kinase kinase 7 [K04431; EC 2.7.12.2]
Map2k6 (130877181): mitogen-activated protein kinase kinase 6 [K04433; EC 2.7.12.2]
Mapk8 (130874297): mitogen-activated protein kinase 8/9/10 (c-Jun N-terminal kinase) [K04440; EC 2.7.11.24]
Mapk10 (130875479): mitogen-activated protein kinase 8/9/10 (c-Jun N-terminal kinase) [K04440; EC 2.7.11.24]
Mapk9 (130876768): mitogen-activated protein kinase 8/9/10 (c-Jun N-terminal kinase) [K04440; EC 2.7.11.24]
Mapk12 (130888470): p38 MAP kinase [K04441; EC 2.7.11.24]
Mapk11 (130888694): p38 MAP kinase [K04441; EC 2.7.11.24]
Mapk14 (130890476): p38 MAP kinase [K04441; EC 2.7.11.24]
Mapk13 (130890636): p38 MAP kinase [K04441; EC 2.7.11.24]
Jun (130884233): transcription factor AP-1 [K04448]
Tp53 (130878343): tumor protein p53 [K04451]
Mef2c (130887617): MADS-box transcription enhancer factor 2C [K04454]
Akt2 (130862153): RAC serine/threonine-protein kinase [K04456; EC 2.7.11.1]
Akt3 (130874822): RAC serine/threonine-protein kinase [K04456; EC 2.7.11.1]
Akt1 (130882484): RAC serine/threonine-protein kinase [K04456; EC 2.7.11.1]
Mapk7 (130877689): mitogen-activated protein kinase 7 [K04464; EC 2.7.11.24]
Chuk (130879371): inhibitor of nuclear factor kappa-B kinase subunit alpha [K04467; EC 2.7.11.10]
Il1b (130881861): interleukin 1 beta [K04519]
Bmp4 (130885356): bone morphogenetic protein 4 [K04662]
Acvr2a (130864293): activin receptor type-2A [K04670; EC 2.7.11.30]
Bmpr2 (130866789): bone morphogenetic protein receptor type-2 [K04671; EC 2.7.11.30]
Bmpr1a (130874345): bone morphogenetic protein receptor type-1A [K04673; EC 2.7.11.30]
Rela (130880360): transcription factor p65 [K04735]
Trpv4 (130871448): transient receptor potential cation channel subfamily V member 4 [K04973]
Kdr (130875999): kinase insert domain protein receptor [K05098; EC 2.7.10.1]
Nfe2l2 (130864905): nuclear factor erythroid 2-related factor 2 [K05638]
Actb (130871006): actin beta/gamma 1 [K05692]
130875114: actin beta/gamma 1 [K05692]
Actg1 (130877195): actin beta/gamma 1 [K05692]
Src (130881201): tyrosine-protein kinase Src [K05704; EC 2.7.10.2]
Ptk2 (130888579): focal adhesion kinase 1 [K05725; EC 2.7.10.2]
Sdc1 (130876925): syndecan 1 [K06257]
Cav1 (130886855): caveolin 1 [K06278]
Itga2b (130877859): integrin alpha 2B [K06476]
Itgav (130864431): integrin alpha V [K06487]
Itgb3 (130878489): integrin beta 3 [K06493]
Sele (130875167): selectin, endothelial cell [K06494]
Cdh5 (130864014): cadherin 5, type 2, VE-cadherin [K06533]
Prkaa2 (130883485): 5'-AMP-activated protein kinase, catalytic alpha subunit [K07198; EC 2.7.11.31]
Prkaa1 (130887421): 5'-AMP-activated protein kinase, catalytic alpha subunit [K07198; EC 2.7.11.31]
Ikbkb (130862735): inhibitor of nuclear factor kappa-B kinase subunit beta [K07209; EC 2.7.11.10]
Ikbkg (130867268): inhibitor of nuclear factor kappa-B kinase subunit gamma [K07210]
Rac2 (130888627): Ras-related C3 botulinum toxin substrate 2 [K07860]
Nox1 (130867400): NADPH oxidase 1 [K08008]
130863597: cytochrome b-245, alpha polypeptide [K08009]
Ncf2 (130874509): neutrophil cytosolic factor 2 [K08010]
Mef2a (130865470): MADS-box transcription enhancer factor 2A [K09260]
Hsp90b1 (130866322): heat shock protein 90kDa beta [K09487]
Keap1 (130873422): kelch-like protein 19 [K10456]
Nppc (130870143): natriuretic peptide C [K12336]
Cav2 (130886743): caveolin 2 [K12958]
Cav3 (130880958): caveolin 3 [K12959]
Nos3 (130875673): nitric-oxide synthase, endothelial [K13242; EC 1.14.13.39]
Bmpr1b (130889473): bone morphogenetic protein receptor type-1B [K13578; EC 2.7.11.30]
Acvr2b (130872858): activin receptor type-2B [K13596; EC 2.7.11.30]
Sqstm1 (130877901): sequestosome 1 [K14381]
Sdc4 (130882071): syndecan 4 [K16338]
Edn1 (130885888): endothelin-1 [K16366]
Pdgfb (130888555): platelet-derived growth factor subunit B [K17386]
Klf2 (130862839): krueppel-like factor 2 [K17845]
Prkcz (130883393): atypical protein kinase C zeta type [K18952; EC 2.7.11.13]
Dusp1 (130878804): dual specificity protein phosphatase 1 [K21278; EC 3.1.3.16, 3.1.3.48]

The pathway described above: Fluid shear stress and atherosclerosis - Chionomys nivalis (European snow vole)
KEGG pathway cnl05418
Class: Human Diseases > Cardiovascular disease
